Glycerol degradation via glycerol kinase pathway in Erwinia mallotivora

Class: Polyol metabolism. Proteins placed by automatic annotation (unreviewed entries).

Sub-pathway: sn-glycerol 3-phosphate from glycerol
Step 1 of 1: glycerol kinase (EC 2.7.1.30). Genes: glpK (BG55_05895, A0A014NRD0)
  glycerol + ATP = sn-glycerol 3-phosphate + ADP + H(+) [RHEA:21644]
